Organism: Nocardia neocaledoniensis. Proteins placed by automatic annotation (unreviewed entries).

Sub-pathway: pyridoxal 5'-phosphate from pyridoxine 5'-phosphate
Step 1 of 1: pyridoxal 5'-phosphate synthase (EC 1.4.3.5). Genes: pdxH (DFR69_103497, A0A317NSE6)
  pyridoxine 5'-phosphate + O2 = pyridoxal 5'-phosphate + H2O2 [RHEA:15149]
  pyridoxamine 5'-phosphate + O2 + H2O = pyridoxal 5'-phosphate + H2O2 + NH4(+) [RHEA:15817]

Pathway: pyridoxal 5'-phosphate salvage (cofactor metabolism) in Nocardia neocaledoniensis.
